Propanoate degradation in Conchiformibius steedae

Class: Organic acid metabolism. Proteins placed by automatic annotation (unreviewed entries).

Member: aconitate hydratase (EC 4.2.1.3); 2-methylisocitrate dehydratase (EC 4.2.1.99). Genes: acnB (EII21_00275, A0A3P2A927)
  citrate = D-threo-isocitrate [RHEA:10336]
  (2S,3R)-3-hydroxybutane-1,2,3-tricarboxylate = 2-methyl-cis-aconitate + H2O [RHEA:17941]
Member: methylisocitrate lyase (EC 4.1.3.30). Genes: prpB (EII21_00610, A0A3P2A9W7)
  (2S,3R)-3-hydroxybutane-1,2,3-tricarboxylate = pyruvate + succinate [RHEA:16809]
